# beta-Alanine metabolism - Citrobacter farmeri
KEGG pathway cfar00410
Organism: Citrobacter farmeri (Prokaryotes > Bacteria > Enterobacteria > Citrobacter)
Genes are placed on KEGG's reference pathway by orthology. The organism may not use every step.
Class: Metabolism > Metabolism of other amino acids

[Reactions]
  Propenoyl-CoA <=> 3-Hydroxypropionyl-CoA. 3-Hydroxypropionyl-CoA <=> Propenoyl-CoA + H2O (R03045, EC 4.2.1.17). Catalysed by 3-hydroxyacyl-CoA dehydrogenase / enoyl-CoA hydratase / 3-hydroxybutyryl-CoA epimerase: fadJ (CI104_17830); 3-hydroxyacyl-CoA dehydrogenase / enoyl-CoA hydratase / 3-hydroxybutyryl-CoA epimerase / enoyl-CoA isomerase: fadB (CI104_24650).
  beta-Alanine <=> 3-Oxopropanoate. beta-Alanine + 2-Oxoglutarate <=> 3-Oxopropanoate + L-Glutamate (R00908, EC 2.6.1.19). Catalysed by 4-aminobutyrate aminotransferase: CI104_01420; 4-aminobutyrate aminotransferase / (S)-3-amino-2-methylpropionate transaminase / 5-aminovalerate transaminase: CI104_19500.
  beta-Alanine => Pantothenate. ATP + (R)-Pantoate + beta-Alanine <=> AMP + Diphosphate + Pantothenate (R02473, EC 6.3.2.1). Catalysed by pantoate--beta-alanine ligase: CI104_05150.
  L-Aspartate => beta-Alanine. L-Aspartate <=> beta-Alanine + CO2 (R00489, EC 4.1.1.11). Catalysed by aspartate 1-decarboxylase: panD (CI104_05145).
  5,6-Dihydrouracil <=> 3-Ureidopropionate. 5,6-Dihydrouracil + H2O <=> 3-Ureidopropionate (R02269, EC 3.5.2.2). Catalysed by dihydropyrimidinase: hydA (CI104_20920).
  4-Aminobutyraldehyde => 4-Aminobutanoate. 4-Aminobutyraldehyde + NAD+ + H2O <=> 4-Aminobutanoate + NADH + H+ (R02549, EC 1.2.1.19). Catalysed by aminobutyraldehyde dehydrogenase: patD (CI104_13390).

[Compounds on the reference map, across all species]
Acetyl-CoA; L-Aspartate; Malonyl-CoA; beta-Alanine; Propanoyl-CoA; Uracil; L-Histidine; 3-Oxopropanoate; Spermidine; 4-Aminobutanoate; Malonate; Carnosine; 5,6-Dihydrouracil; 4-Aminobutyraldehyde; Spermine; Propynoate; Pantothenate; Propenoyl-CoA; 1,3-Diaminopropane; 3-Hydroxypropanoate; N-Acetyl-beta-alanine; beta-Alanyl-N(pi)-methyl-L-histidine; beta-Alanyl-CoA; 3-Ureidopropionate; D-4'-Phosphopantothenate; Quinolinate; beta-Alanyl-L-arginine; beta-Alanyl-L-lysine; 3-Aminopropanal; 3-Hydroxypropionyl-CoA; beta-Nitropropanoate; 3-Aminopropiononitrile

[Related pathways]
  Fatty acid biosynthesis; Pyrimidine metabolism; Alanine, aspartate and glutamate metabolism; Arginine and proline metabolism; Cyanoamino acid metabolism; Propanoate metabolism; Pantothenate and CoA biosynthesis
